1,6-anhydro-N-acetylmuramate degradation in Massilia timonae CCUG 45783

Class: Amino-sugar metabolism. Proteins placed by automatic annotation (unreviewed entries).

Member: anhydro-N-acetylmuramic acid kinase (EC 2.7.1.170). Genes: anmK (HMPREF9710_03106, K9DDE2)
  1,6-anhydro-N-acetyl-beta-muramate + ATP + H2O = N-acetyl-D-muramate 6-phosphate + ADP + H(+) [RHEA:24952]
Member: N-acetylmuramic acid 6-phosphate etherase (EC 4.2.1.126). Genes: murQ (HMPREF9710_00904, K9E2N2)
  N-acetyl-D-muramate 6-phosphate + H2O = N-acetyl-D-glucosamine 6-phosphate + (R)-lactate [RHEA:26410]
